Vancomycin resistance - Demequina sediminis
KEGG pathway dss01502
Organism: Demequina sediminis (Prokaryotes > Bacteria > Actinomycetota > Demequina)
Projected from a reference pathway through KEGG orthologs, so not all of it need apply to this organism.
Only part of this genome's gene assignments is listed here.
Class: Human Diseases > Drug resistance: antimicrobial

Vancomycin (VCM) is a glycopeptide antibiotic agent that inhibits the synthesis of peptidolgycan in the production of bacterial cell walls. It is active in most Gram-positive bacteria and acts by binding to the D-Ala-D-Ala C-terminus of pentapeptide, thus blocking the addition of subunits to the peptidoglycan backbone. The resistance to VCM was first described among enterococci in the late 1980s in Europe. Subsequently, vancomycin-resistant enteococci (VRE) have been observed in many countries. The genes encoding resistance are carried on plasmids that can tranfer themselves from cell to cell and on tranponsons that can jump from plamids to the chromosome. Up to now, at least six resistance operon types are characterized, namely VanA, VanB, VanC, VanD, VanE and VanG. The VanA and VanB operons are detected on plasmids or in the chromosome, whereas the rest are found in the chromosome. In addition, Streptomyces, which is non-pathogenic, non-glycopeptide-producing actinomycete, also shows high-level resistance to VCM. In Streptomyces, novel genes (vanK and vanJ) are characterized with no counterparts found in the resistance clusters of pathogenic bacteria. The expression of vancomycin resistance pathway is induced by the VanS-VanR two component system, and D-Ala-D-Lac or D-Ala-D-Ser dipsipeptides are formed in place of D-Ala-D-Ala dipeptide. Thus, VCM cannot bind to pentadepsipeptide[D-Lac] or pentadepsipeptide[D-Ser]. The D-Ala-D-Lac variation shows high levels of resistance to VCM, especially in VanA type, wheras the D-Ala-D-Ser variation shows low levels of resistance. The modified pepidoglycan can interact with cross-linking enzymes (PBPs), thus cell wall is successfully formed.

Genes:
- mraY (GCM25873_11490): phospho-N-acetylmuramoyl-pentapeptide-transferase [K01000; EC 2.7.8.13]
- alr (GCM25873_26650): alanine racemase [K01775; EC 5.1.1.1]
- ddl (GCM25873_03000): D-alanine--D-alanine ligase [K01921; EC 6.3.2.4]
- ddlA (GCM25873_22050): D-alanine--D-alanine ligase [K01921; EC 6.3.2.4]
- murF (GCM25873_11500): UDP-N-acetylmuramoyl-tripeptide--D-alanyl-D-alanine ligase [K01929; EC 6.3.2.10]
- murG (GCM25873_11450): UDP-N-acetylglucosamine--N-acetylmuramyl-(pentapeptide) pyrophosphoryl-undecaprenol N-acetylglucosamine transferase [K02563; EC 2.4.1.227]
- GCM25873_17020: hypothetical protein [K07260; EC 3.4.17.14]
